Subunit: DIRAS2
Organism: Homo sapiens

Predicted complexes listed under this subunit:
UNC13B, DIRAS1, DIRAS2, UNC13A [hu.MAP3]
UNC13B, DIRAS1, SLC9A5, SNX20, DIRAS2 [hu.MAP3]
UNC13B, DIRAS1, SLC9A5, ZNF274, DIRAS2 [hu.MAP3]
UNC13B, DIRAS1, SLC9A5, DIRAS2, UNC13A [hu.MAP3]